Organism: Chlamydomonas reinhardtii
Source: MapMan bin assignment (PLAZA 5.0)

Genes assigned to this bin (2):
- CHLRE_06g281100v5 (uncharacterized protein)
- CHLRE_16g666200v5 (uncharacterized protein)

MapMan bin: Chromatin organisation > post-translational histone modification > histone phosphorylation > protein kinase (MLK)
Identifier: 12.3.5.2
Parent bin: Chromatin organisation > post-translational histone modification > histone phosphorylation
